Methylglyoxal degradation in Vibrio hepatarius

Class: Secondary metabolite metabolism. Proteins placed by automatic annotation (unreviewed entries).

Sub-pathway: (R)-lactate from methylglyoxal
Step 1 of 2: lactoylglutathione lyase (EC 4.4.1.5). Genes: AKJ31_06560 (A0A0M0I3Z7)
  (R)-S-lactoylglutathione = methylglyoxal + glutathione [RHEA:19069]
Step 2 of 2: hydroxyacylglutathione hydrolase (EC 3.1.2.6). Genes: gloB (AKJ31_09570, A0A0M0I020)
  an S-(2-hydroxyacyl)glutathione + H2O = a 2-hydroxy carboxylate + glutathione + H(+) [RHEA:21864]
